L-phenylalanine biosynthesis in Thermoactinomyces intermedius

Class: Amino-acid biosynthesis. Proteins placed by automatic annotation (unreviewed entries).

Sub-pathway: phenylpyruvate from prephenate
Step 1 of 1: prephenate dehydratase (EC 4.2.1.51). Genes: pheA (I8U20_04130, A0A8I1A811)
  prephenate + H(+) = 3-phenylpyruvate + CO2 + H2O [RHEA:21648]
